Organism: Macaca mulatta

Ligands in cell-cell communication lists:
1. CXCL12: listed by ConnectomeDB2025; inferred from the human pair; PMID 10600606
2. IL16 (Pro-interleukin-16): listed by ConnectomeDB2025; inferred from the human pair; PMID 10479680, 1851800
3. MAMU-DRA: listed by ConnectomeDB2025; inferred from the human pair; PMID 11535811
4. MAMU-DRB1: listed by ConnectomeDB2025; inferred from the human pair; PMID 1574119
5. PIP: listed by ConnectomeDB2025; inferred from the human pair; PMID 10820003

Receptor: CD4
Protein name: T-cell surface glycoprotein CD4